# Thiamine metabolism - Clostridium butyricum
KEGG pathway cbut00730
Organism: Clostridium butyricum (Prokaryotes > Bacteria > Clostridia > Clostridium)
Projected from a reference pathway through KEGG orthologs, so not all of it need apply to this organism.
Class: Metabolism > Metabolism of cofactors and vitamins

[Thiamine salvage pathway, HMP/HET => TMP (module M00899, complete in this genome)]
1. 5-(2-Hydroxyethyl)-4-methylthiazole => 4-Methyl-5-(2-phosphooxyethyl)thiazole. ATP + 5-(2-Hydroxyethyl)-4-methylthiazole <=> ADP + 4-Methyl-5-(2-phosphooxyethyl)thiazole (R04448, EC 2.7.1.50). Catalysed by hydroxyethylthiazole kinase: ATN24_14920.
2. New starting compound: 4-Amino-5-hydroxymethyl-2-methylpyrimidine => 4-Amino-2-methyl-5-(phosphooxymethyl)pyrimidine. ATP + 4-Amino-5-hydroxymethyl-2-methylpyrimidine <=> ADP + 4-Amino-2-methyl-5-(phosphooxymethyl)pyrimidine (R03471, EC 2.7.1.49). Catalysed by hydroxymethylpyrimidine/phosphomethylpyrimidine kinase: ATN24_14930.
3. 4-Amino-2-methyl-5-(phosphooxymethyl)pyrimidine => 4-Amino-5-hydroxymethyl-2-methylpyrimidine diphosphate. ATP + 4-Amino-2-methyl-5-(phosphooxymethyl)pyrimidine <=> ADP + 4-Amino-5-hydroxymethyl-2-methylpyrimidine diphosphate (R04509, EC 2.7.4.7). Catalysed by hydroxymethylpyrimidine/phosphomethylpyrimidine kinase: ATN24_14930.
4. 4-Amino-5-hydroxymethyl-2-methylpyrimidine diphosphate + 4-Methyl-5-(2-phosphooxyethyl)thiazole => Thiamin monophosphate. 4-Amino-5-hydroxymethyl-2-methylpyrimidine diphosphate + 4-Methyl-5-(2-phosphooxyethyl)thiazole <=> Diphosphate + Thiamin monophosphate (R03223, EC 2.5.1.3). Catalysed by thiamine-phosphate pyrophosphorylase: ATN24_14915.

[Thiamine biosynthesis, prokaryotes, AIR (+ DXP/tyrosine) => TMP/TPP (module M00127, partly present)]
1. Sulfur-carrier protein => Adenylyl-[sulfur-carrier protein]. Sulfur-carrier protein + ATP <=> Adenylyl-[sulfur-carrier protein] + Diphosphate (R07459, EC 2.7.7.73). Catalysed by sulfur carrier protein ThiS adenylyltransferase: ATN24_11555.
2. Adenylyl-[sulfur-carrier protein] => Thiocarboxy-[sulfur-carrier protein]. [Enzyme]-S-sulfanylcysteine + Adenylyl-[sulfur-carrier protein] + Reduced acceptor <=> AMP + Thiocarboxy-[sulfur-carrier protein] + [Enzyme]-cysteine + Acceptor (R07461, EC 2.8.1.4). Catalysed by tRNA uracil 4-sulfurtransferase: ATN24_13735.
3. New starting compound: L-Tyrosine => Iminoglycine. L-Tyrosine + S-Adenosyl-L-methionine + Reduced acceptor <=> Iminoglycine + 4-Cresol + 5'-Deoxyadenosine + L-Methionine + Acceptor (R10246, EC 4.1.99.19). Catalysed by 2-iminoacetate synthase: ATN24_11565, thiH (ATN24_14785).
4. 1-Deoxy-D-xylulose 5-phosphate + Iminoglycine + Thiocarboxy-[sulfur-carrier protein] => 2-[(2R,5Z)-2-Carboxy-4-methylthiazol-5(2H)-ylidene]ethyl phosphate. 1-Deoxy-D-xylulose 5-phosphate + Iminoglycine + Thiocarboxy-[sulfur-carrier protein] <=> 2-[(2R,5Z)-2-Carboxy-4-methylthiazol-5(2H)-ylidene]ethyl phosphate + Sulfur-carrier protein + 2 H2O (R10247, EC 2.8.1.10). Catalysed by thiazole synthase: ATN24_11560.
5. 2-[(2R,5Z)-2-Carboxy-4-methylthiazol-5(2H)-ylidene]ethyl phosphate <=> 2-(2-Carboxy-4-methylthiazol-5-yl)ethyl phosphate (R09977, EC 5.3.99.10). Catalysed by thiazole tautomerase (transcriptional regulator TenI): ATN24_11570.
6. New starting compound: Aminoimidazole ribotide => 4-Amino-2-methyl-5-(phosphooxymethyl)pyrimidine. Aminoimidazole ribotide + S-Adenosyl-L-methionine <=> 4-Amino-2-methyl-5-(phosphooxymethyl)pyrimidine + 5'-Deoxyadenosine + L-Methionine + Formate + CO (R03472, EC 4.1.99.17). Catalysed by phosphomethylpyrimidine synthase: ATN24_14925.
7. 4-Amino-2-methyl-5-(phosphooxymethyl)pyrimidine => 4-Amino-5-hydroxymethyl-2-methylpyrimidine diphosphate. Reaction R04509 (ATN24_14930), as in step 3 of module M00899.
8. 4-Amino-5-hydroxymethyl-2-methylpyrimidine diphosphate + 2-(2-Carboxy-4-methylthiazol-5-yl)ethyl phosphate => Thiamin monophosphate. 4-Amino-5-hydroxymethyl-2-methylpyrimidine diphosphate + 2-(2-Carboxy-4-methylthiazol-5-yl)ethyl phosphate <=> Thiamin monophosphate + Diphosphate + CO2 (R10712, EC 2.5.1.3). Catalysed by thiamine-phosphate pyrophosphorylase: ATN24_14915.
9. Thiamin monophosphate => Thiamin diphosphate. Reaction R00617. No gene is listed for this step.

[Further reactions]
- Thiamin monophosphate => Thiamine. Thiamin monophosphate + H2O <=> Thiamine + Orthophosphate (R02135, EC 3.1.3.1, 3.1.3.100). Catalysed by alkaline phosphatase: ATN24_14690; ribosome biogenesis GTPase / thiamine phosphate phosphatase: ATN24_07390.
- Thiamine => Thiamin diphosphate. ATP + Thiamine <=> AMP + Thiamin diphosphate (R00619, EC 2.7.6.2). Catalysed by thiamine pyrophosphokinase: ATN24_07400.
- Thiamin diphosphate => Thiamin monophosphate. Thiamin diphosphate + H2O <=> Thiamin monophosphate + Orthophosphate (R00615, EC 3.6.1.-). Catalysed by ribosome biogenesis GTPase / thiamine phosphate phosphatase: ATN24_07390.
- Thiamin diphosphate => Thiamin triphosphate. Thiamin diphosphate + ADP <=> Thiamin triphosphate + AMP (R11319, EC 2.7.4.3). Catalysed by adenylate kinase: ATN24_02525.
- Thiamine => 4-Amino-5-hydroxymethyl-2-methylpyrimidine + 5-(2-Hydroxyethyl)-4-methylthiazole. Thiamine + H2O <=> 4-Amino-5-hydroxymethyl-2-methylpyrimidine + 5-(2-Hydroxyethyl)-4-methylthiazole + H+ (R02133, EC 3.5.99.2). Catalysed by thiaminase (transcriptional activator TenA): ATN24_09735.
- 4-Amino-5-aminomethyl-2-methylpyrimidine => 4-Amino-5-hydroxymethyl-2-methylpyrimidine. 4-Amino-5-aminomethyl-2-methylpyrimidine + H2O <=> 4-Amino-5-hydroxymethyl-2-methylpyrimidine + Ammonia (R09993, EC 3.5.99.2). Catalysed by thiaminase (transcriptional activator TenA): ATN24_09735.
- D-Glyceraldehyde 3-phosphate + Pyruvate => 1-Deoxy-D-xylulose 5-phosphate. Pyruvate + D-Glyceraldehyde 3-phosphate <=> 1-Deoxy-D-xylulose 5-phosphate + CO2 (R05636, EC 2.2.1.7). Catalysed by 1-deoxy-D-xylulose-5-phosphate synthase: ATN24_11995, ATN24_15995.
- [Enzyme]-cysteine + L-Cysteine => [Enzyme]-S-sulfanylcysteine. [Enzyme]-cysteine + L-Cysteine <=> [Enzyme]-S-sulfanylcysteine + L-Alanine (R07460, EC 2.8.1.7). Catalysed by cysteine desulfurase: ATN24_13740, ATN24_07120.

[Modules complete in this genome]
- Thiamine salvage pathway, HMP/HET => TMP (M00899)
